Organism: Equus caballus

Receptors in cell-cell communication lists:
LTBR: listed by ConnectomeDB2025; inferred from the human pair; PMID 10799510

Ligand: TNFSF14